Organism: Teichococcus oryzae. Proteins placed by automatic annotation (unreviewed entries).

Sub-pathway: 2-hydroxy-3-oxosuccinate from L-tartrate
Step 1 of 1: tartrate decarboxylase (EC 4.1.1.73); tartrate dehydrogenase (EC 1.1.1.93); D-malate dehydrogenase (decarboxylating) (EC 1.1.1.83). Genes: F0Q34_17715 (A0A5B2TBI4)
  (2R,3R)-tartrate + H(+) = (R)-glycerate + CO2 [RHEA:13317]
  (2R,3R)-tartrate + NAD(+) = 2-hydroxy-3-oxosuccinate + NADH + H(+) [RHEA:15209]
  tartrate + NAD(+) = 2-hydroxy-3-oxosuccinate + NADH + H(+) [RHEA:18853]
  (R)-malate + NAD(+) = pyruvate + CO2 + NADH [RHEA:18365]
  (2R,3S)-tartrate + NAD(+) = 2-hydroxy-3-oxosuccinate + NADH + H(+) [RHEA:16457]
Step 1 of 1: tartrate dehydrogenase (EC 1.1.1.93); D-malate dehydrogenase (decarboxylating) (EC 1.1.1.83); tartrate decarboxylase (EC 4.1.1.73). Genes: F0Q34_13015 (A0A5B2TF36)
  (2R,3S)-tartrate + NAD(+) = 2-hydroxy-3-oxosuccinate + NADH + H(+) [RHEA:16457]
  tartrate + NAD(+) = 2-hydroxy-3-oxosuccinate + NADH + H(+) [RHEA:18853]
  (R)-malate + NAD(+) = pyruvate + CO2 + NADH [RHEA:18365]
  (2R,3R)-tartrate + H(+) = (R)-glycerate + CO2 [RHEA:13317]
  (2R,3R)-tartrate + NAD(+) = 2-hydroxy-3-oxosuccinate + NADH + H(+) [RHEA:15209]

Pathway: tartrate degradation (carbohydrate acid metabolism) in Teichococcus oryzae.
